Carbohydrate-active enzymes of one genome, by CAZy family (locus or protein name [GenBank protein]).
Glycoside Hydrolases (GH) in 98 proteins; GlycosylTransferases (GT) in 53 proteins; Polysaccharide Lyases (PL) in 5 proteins; Carbohydrate Esterases (CE) in 9 proteins; Carbohydrate-Binding Modules (CBM) in 14 proteins

GH1 (1): JH266_19495 [WDJ63853.1]
GH2 (3): JH266_06090 [WDJ65386.1]; JH266_14880 [WDJ63061.1]; JH266_21740 [WDJ66584.1]
GH3 (8): JH266_14745 (NagZ) [WDJ63035.1]; JH266_15740 [WDJ63208.1]; JH266_06085 [WDJ65385.1]; JH266_14915 (fragment) [WDJ63065.1]; JH266_20120 [WDJ63965.1]; JH266_14080 [WDJ66471.1]; JH266_21675 [WDJ66583.1]; JH266_10025 [WDJ66078.1]
GH5 (4): JH266_00160 [WDJ64381.1]; JH266_00155 [WDJ64380.1]; JH266_10040 [WDJ66081.1]; JH266_00150 [WDJ66263.1]
GH5+CBM2 (1): JH266_03330 [WDJ64918.1]
GH5+CBM63 (1): JH266_03250 [WDJ64908.1]
GH6 (2): JH266_16945 [WDJ63404.1]; JH266_03255 [WDJ66316.1]
GH9 (1): JH266_13405 [WDJ62807.1]
GH10 (2): JH266_21750 [WDJ64244.1]; JH266_21735 [WDJ64242.1]
GH12 (2): JH266_04040 [WDJ65037.1]; JH266_04045 [WDJ65038.1]
GH13 (7): JH266_13835 [WDJ62875.1]; JH266_00710 [WDJ64471.1]; JH266_13800 [WDJ62869.1]; JH266_02130 (TreY) [WDJ64720.1]; JH266_00715 (TreS) [WDJ64472.1]; JH266_04135 [WDJ66331.1]; JH266_18060 [WDJ66523.1]
GH15 (3): JH266_21070 [WDJ64132.1]; JH266_15800 [WDJ63220.1]; JH266_05360 [WDJ65264.1]
GH16 (1): JH266_15225 [WDJ63116.1]
GH18 (1): JH266_06100 [WDJ65388.1]
GH19 (2): JH266_13845 [WDJ62876.1]; JH266_07915 [WDJ65710.1]
GH20 (1): JH266_06095 [WDJ65387.1]
GH23 (3): JH266_13085 [WDJ62748.1]; JH266_03905 [WDJ65015.1]; JH266_08040 [WDJ65729.1]
GH23+CBM50 (1): JH266_16295 [WDJ63304.1]
GH28 (2): JH266_03635 [WDJ64970.1]; JH266_12760 [WDJ62689.1]
GH29 (2): JH266_06105 [WDJ65389.1]; JH266_14910 [WDJ63064.1]
GH30 (2): JH266_17490 [WDJ63504.1]; JH266_15805 [WDJ63221.1]
GH31 (1): JH266_09920 [WDJ66059.1]
GH33 (1): JH266_06000 [WDJ65375.1]
GH35 (2): JH266_06070 [WDJ65383.1]; JH266_09910 [WDJ66058.1]
GH37 (1): JH266_03285 (TreA) [WDJ64911.1]
GH39 (1): JH266_20970 [WDJ64112.1]
GH43 (1): JH266_21770 [WDJ64247.1]
GH43+CBM91 (3): JH266_00800 [WDJ64484.1]; JH266_15285 [WDJ63127.1]; JH266_21670 [WDJ66582.1]
GH51 (1): JH266_15210 [WDJ63113.1]
GH53 (2): JH266_14875 [WDJ63060.1]; JH266_03000 [WDJ64868.1]
GH67 (1): JH266_21655 [WDJ66581.1]
GH73 (1): JH266_10885 (FlgJ) [WDJ66227.1]
GH74 (1): JH266_09900 [WDJ66056.1]
GH77 (1): JH266_02125 [WDJ64719.1]
GH84 (1): JH266_11315 [WDJ62442.1]
GH92 (4): JH266_15785 [WDJ63217.1]; JH266_22330 [WDJ64335.1]; JH266_06075 [WDJ65384.1]; JH266_04215 [WDJ65070.1]
GH94 (1): JH266_21525 [WDJ66578.1]
GH95 (1): JH266_09925 [WDJ66060.1]
GH97 (2): JH266_13815 [WDJ62872.1]; JH266_16960 [WDJ63406.1]
GH103 (2): JH266_03640 (MltB) [WDJ64971.1]; JH266_21980 [WDJ64277.1]
GH113 (1): JH266_18405 [WDJ63662.1]
GH125 (1): JH266_06080 [WDJ66364.1]
GH144 (1): JH266_12440 [WDJ62632.1]
GH146 (1): JH266_13460 [WDJ62815.1]
GH158 (1): JH266_18105 [WDJ63609.1]
GH186 (1): JH266_21910 [WDJ64271.1]
GHnc (7): JH266_18935 [WDJ63755.1]; JH266_11675 [WDJ62502.1]; JH266_16780 [WDJ63376.1]; JH266_08440 [WDJ66398.1]; JH266_14960 [WDJ66484.1]; JH266_16060 (MltG) [WDJ63263.1]; JH266_03645 [WDJ64972.1]
GT1 (2): JH266_13650 [WDJ62844.1]; JH266_20395 [WDJ64010.1]
GT2 (12): JH266_20330 [WDJ64000.1]; JH266_13660 [WDJ62846.1]; JH266_03360 (MdoH) [WDJ64924.1]; JH266_18745 [WDJ63723.1]; JH266_06245 [WDJ65415.1]; JH266_21100 [WDJ64138.1]; JH266_16120 (fragment) [WDJ63273.1]; JH266_19750 [WDJ63895.1]; JH266_18425 [WDJ63665.1]; JH266_18415 [WDJ63663.1]; JH266_19345 [WDJ63824.1]; JH266_09505 [WDJ65985.1]
GT2+GT2 (1): JH266_10775 [WDJ66429.1]
GT2+GTnc (1): JH266_05890 [WDJ65357.1]
GT4 (8): JH266_18805 [WDJ63731.1]; JH266_16415 [WDJ63318.1]; JH266_13715 [WDJ62856.1]; JH266_04225 [WDJ65072.1]; JH266_18785 [WDJ63729.1]; JH266_19485 [WDJ63851.1]; JH266_09540 [WDJ65992.1]; JH266_09535 [WDJ65991.1]
GT5 (1): JH266_02110 (GlgA) [WDJ64716.1]
GT9 (1): JH266_16215 [WDJ63290.1]
GT19 (1): JH266_14330 (LpxB) [WDJ62960.1]
GT20 (2): JH266_05625 (GgpS) [WDJ65314.1]; JH266_05355 (OtsA) [WDJ65263.1]
GT25 (1): JH266_01065 [WDJ64534.1]
GT26 (1): JH266_13690 [WDJ62851.1]
GT28 (1): JH266_18180 (MurG) [WDJ63623.1]
GT30 (1): JH266_04240 (WaaA) [WDJ65075.1]
GT32 (1): JH266_13380 [WDJ62802.1]
GT41 (1): JH266_17445 [WDJ63495.1]
GT51 (4): JH266_04690 [WDJ65154.1]; JH266_05895 (MrcB) [WDJ65358.1]; JH266_06240 (MtgA) [WDJ65414.1]; JH266_15960 (PbpC) [WDJ66499.1]
GT70 (1): JH266_13700 [WDJ62853.1]
GT84 (1): JH266_14130 [WDJ62924.1]
GT84+GH189+GH94 (1): JH266_11465 [WDJ62468.1]
GT94 (1): JH266_13710 [WDJ62855.1]
GT119 (2): JH266_03590 (RodA) [WDJ64965.1]; JH266_18185 (FtsW) [WDJ63624.1]
GT121 (2): JH266_04230 [WDJ65073.1]; JH266_19755 [WDJ63896.1]
GT138 (1): JH266_11890 [WDJ66442.1]
GTnc (4): JH266_03170 [WDJ64894.1]; JH266_18450 [WDJ63670.1]; JH266_03970 [WDJ65026.1]; JH266_09345 [WDJ65955.1]
PL1 (3): JH266_18600 [WDJ63695.1]; JH266_06495 [WDJ65458.1]; JH266_18605 [WDJ63696.1]
PL3 (1): JH266_15070 [WDJ63087.1]
PL10 (1): JH266_00665 (PelA) [WDJ64464.1]
CE4 (1): JH266_01495 (PuuE) [WDJ64610.1]
CE8 (2): JH266_12755 [WDJ62688.1]; JH266_00660 [WDJ64463.1]
CE9 (1): JH266_03885 (NagA) [WDJ65013.1]
CE11 (1): JH266_18150 [WDJ63617.1]
CE12 (2): JH266_00825 [WDJ64489.1]; JH266_00765 [WDJ66277.1]
CE20 (2): JH266_21660 [WDJ64230.1]; JH266_09905 [WDJ66057.1]
CBM48+GH13 (5): JH266_02140 (GlgX) [WDJ64722.1]; JH266_05205 (GlgX) [WDJ65235.1]; JH266_02115 [WDJ64717.1]; JH266_00720 (GlgB) [WDJ64473.1]; JH266_02120 (TreZ) [WDJ64718.1]
CBM50 (3): JH266_19960 [WDJ63936.1]; JH266_19780 [WDJ63901.1]; JH266_09690 [WDJ66020.1]

Name of this entry: Xanthomonas campestris pv. campestris 0793.